# Butanoate metabolism - Lysinibacter sp. HNR
KEGG pathway lyh00650
Organism: Lysinibacter sp. HNR (Prokaryotes > Bacteria > Actinomycetota > Lysinibacter)
Derived from the reference map by orthology, which does not show that the pathway is active here.
Class: Metabolism > Carbohydrate metabolism

## GABA (gamma-Aminobutyrate) shunt (module M00027, complete in this genome)
(1) L-Glutamate => 4-Aminobutanoate. L-Glutamate <=> 4-Aminobutanoate + CO2 (R00261, EC 4.1.1.15). Catalysed by glutamate decarboxylase: FrondiHNR_05305.
(2) 4-Aminobutanoate <=> Succinate semialdehyde. 4-Aminobutanoate + 2-Oxoglutarate <=> Succinate semialdehyde + L-Glutamate (R01648, EC 2.6.1.19). Catalysed by 4-aminobutyrate aminotransferase / (S)-3-amino-2-methylpropionate transaminase / 5-aminovalerate transaminase: gabT (FrondiHNR_05665).
(3) Succinate semialdehyde => Succinate. Succinate semialdehyde + NAD+ + H2O <=> Succinate + NADH + H+ (R00713, EC 1.2.1.16). Catalysed by succinate-semialdehyde dehydrogenase / glutarate-semialdehyde dehydrogenase: FrondiHNR_05670, FrondiHNR_09240. Alternatively: Succinate semialdehyde + NADP+ + H2O <=> Succinate + NADPH + H+ (R00714, EC 1.2.1.16, 1.2.1.79). Catalysed by succinate-semialdehyde dehydrogenase / glutarate-semialdehyde dehydrogenase: FrondiHNR_05670, FrondiHNR_09240.

## Further reactions
* Acetyl-CoA <=> Acetoacetyl-CoA. 2 Acetyl-CoA <=> CoA + Acetoacetyl-CoA (R00238, EC 2.3.1.9). Catalysed by acetyl-CoA C-acetyltransferase: FrondiHNR_02945, FrondiHNR_10555.
* Succinate <=> Fumarate. Quinone + Succinate <=> Hydroquinone + Fumarate (R02164, EC 1.3.5.1). Catalysed by succinate dehydrogenase flavoprotein subunit: sdhA (FrondiHNR_11435); succinate dehydrogenase iron-sulfur subunit: FrondiHNR_11440; succinate dehydrogenase cytochrome b subunit: sdhC (FrondiHNR_11425); succinate dehydrogenase membrane anchor subunit: FrondiHNR_11430.
* Pyruvate => (S)-2-Acetolactate. (S)-2-Acetolactate + CO2 <=> 2 Pyruvate (R00226, EC 2.2.1.6). Catalysed by acetolactate synthase I/II/III large subunit: FrondiHNR_04375, FrondiHNR_01755; acetolactate synthase I/III small subunit: ilvN (FrondiHNR_04380).
* Crotonoyl-CoA <=> (S)-3-Hydroxybutanoyl-CoA. (S)-3-Hydroxybutanoyl-CoA <=> Crotonoyl-CoA + H2O (R03026, EC 4.2.1.17). Catalysed by 3-hydroxyacyl-CoA dehydrogenase / enoyl-CoA hydratase / 3-hydroxybutyryl-CoA epimerase: FrondiHNR_02950.
* (S)-3-Hydroxybutanoyl-CoA <=> Acetoacetyl-CoA. (S)-3-Hydroxybutanoyl-CoA + NAD+ <=> Acetoacetyl-CoA + NADH + H+ (R01975, EC 1.1.1.35). Catalysed by 3-hydroxyacyl-CoA dehydrogenase / enoyl-CoA hydratase / 3-hydroxybutyryl-CoA epimerase: FrondiHNR_02950.
* (S)-3-Hydroxybutanoyl-CoA <=> (R)-3-Hydroxybutanoyl-CoA (R03276, EC 5.1.2.3). Catalysed by 3-hydroxyacyl-CoA dehydrogenase / enoyl-CoA hydratase / 3-hydroxybutyryl-CoA epimerase: FrondiHNR_02950.

## Compounds on the reference map, across all species
Pyruvate; Acetyl-CoA; L-Glutamate; 2-Oxoglutarate; Succinate; Succinyl-CoA; Fumarate; Methanol; Butanoyl-CoA; Acetoacetate; Acetone; Succinate semialdehyde; Butanoic acid; Acetoacetyl-CoA; 4-Aminobutanoate; (S)-3-Hydroxy-3-methylglutaryl-CoA; (R)-Malate; Diacetyl; (R)-Acetoin; Crotonoyl-CoA; 4-Hydroxybutanoic acid; (R)-3-Hydroxybutanoate; (S)-3-Hydroxybutanoyl-CoA; Maleic acid; Butanal; (S)-Acetoin; Propan-2-ol; Vinylacetyl-CoA; Glutaconyl-1-CoA; Butanoylphosphate; 2-Hydroxyglutarate; (R,R)-Butane-2,3-diol; (S,S)-Butane-2,3-diol; 2-Hydroxyglutaryl-CoA; (R)-3-Hydroxybutanoyl-CoA; (R)-3-((R)-3-Hydroxybutanoyloxy)butanoate; (S)-2-Acetolactate; 1-Butanol; Poly-beta-hydroxybutyrate; 3-Butynoate; 3-Butyn-1-al; 3-Butyn-1-ol; 4-Hydroxybutyryl-CoA; Methyl acetate; meso-2,3-Butanediol; Propane; Butane

## Modules complete in this genome
* GABA (gamma-Aminobutyrate) shunt (M00027)

## Related pathways
* Glycolysis / Gluconeogenesis; Citrate cycle (TCA cycle); Alanine, aspartate and glutamate metabolism; Arginine and proline metabolism; Pyruvate metabolism; Vitamin B6 metabolism
